Organism: Musa acuminata
Source: MapMan bin assignment (PLAZA 5.0)

Genes assigned to this bin (1):
- Ma04_g16100

MapMan bin: Cell wall organisation > cell wall proteins > hydroxyproline-rich glycoprotein activities > extensin activities > extensin glycosylation > extensin serine O-alpha-galactosyltransferase
Identifier: 21.4.1.3.3.1
Parent bin: Cell wall organisation > cell wall proteins > hydroxyproline-rich glycoprotein activities > extensin activities > extensin glycosylation
